Target: Tas2r41
Organism: Rattus norvegicus (translated from human by orthology)
Identifier: Q9JKE7
Protein name: Taste receptor type 2 member 41

Regulation collected from pathway and interaction resources:
1. E2f4 regulates transcription of Tas2r41 [HTRIdb; PMID 17531812]